Organism: Homo sapiens

Components:
- INO80E (INO80 complex subunit E, UniProt Q8NBZ0)
- TEFM (Transcription elongation factor, mitochondrial, UniProt Q96QE5)

hu.MAP: huMAP3_04952.1
Evidence: machine learning method evidence used in automatic assertion (ECO:0008004)

Complex: Predicted complex INO80E-TEFM
Complex Portal accession: CPX-17269